Clusters of the STRING functional association network
Organism: Klebsiella oxytoca

GMP biosynthetic process, and Oxidoreductase activity, acting on NAD(P)H, nitrogenous group as acceptor: guaB, guaA, AKL36498.1, gpt, guaC
5-nucleotidase, C-terminal domain, and 5-nucleotidase activity: add, ushA, gsk, yjjG, cpdB
AMP salvage, and AMP nucleosidase activity: yrfG, ygdH, adk, apt, ppnP
Nucleoside catabolic process, and Deoxyribonucleotide catabolic process: udp_1, udp_2, cdd, deoD, deoB, deoA, deoC
Mixed, incl. Oxidoreductase activity, acting on CH or CH2 groups, disulfide as acceptor, and Pyrimidine nucleoside triphosphate metabolic process: spoT, gmk, relA, mazG, pyrG, nrdF, AKL34860.1, nrdI, nrdH, ndk, AKL35301.1, nrdB, AKL35303.1, dcd, AKL35998.1, AKL37098.1, AKL38501.1, pflA_3
Pyrimidine nucleoside triphosphate metabolic process, and Region found in RelA / SpoT proteins: spoT, gmk, relA, mazG, pyrG, ndk, dcd, AKL37098.1, AKL38501.1, pflA_3
UTP metabolic process, and Region found in RelA / SpoT proteins: spoT, gmk, relA, mazG, ndk
CTP synthase activity, and dUTPase: pyrG, dcd, AKL37098.1, AKL38501.1, pflA_3
Ribonucleoside-diphosphate reductase complex, and Glutaredoxin: nrdF, AKL34860.1, nrdI, nrdH, AKL35301.1, nrdB, AKL35303.1, AKL35998.1
Terpenoid backbone biosynthesis, and Exodeoxyribonuclease VII complex: AKL34215.1, idi, ygbE, ispD, ispF, truD, surE, pcm, nlpD, rpoS, ispG, xseA, ispE, xseB, ispA, dxs_5, dxr, ispH
Isoprene biosynthesis, and Polyprenyl synthetase: AKL34215.1, idi, ispD, ispF, ispG, xseA, ispE, xseB, ispA, dxs_5, dxr, ispH
Isopentenyl diphosphate metabolic process: ispD, ispF, ispG, ispE, ispH
Polyprenyl synthetase, and Exodeoxyribonuclease VII complex: AKL34215.1, idi, xseA, xseB, ispA
Mixed, incl. Sigma-70 region 3, and UMP catabolic process: truD, surE, pcm, nlpD, rpoS
AAA domain, and GTP metabolic process: AKL36980.1, ybeZ, ybeY, corC, lnt
Mixed, incl. Vitamin biosynthetic process, and Coenzyme A metabolic process: coaA, AKL33493.1, dfp, coaD, kbl, tdh, bioH, folP, folB, ribB, queD, acpS, folX, folE, nudB, AKL35985.1, bioD-2, ydfG_1, AKL36154.1, AKL36224.1, ribA, phoC_2, ltaE, AKL37285.1, bioD, bioC, bioF, bioB, bioA, ybhB, AKL37572.1, AKL37573.1, isfD, AKL37817.1, nusB, ribH, ribD, nrdR, yajI, acpH, AKL37865.1, folK, panB, panC, panD, ribF, aphA
Ribosome: rplL, rplJ, rplA, rplK, tuf, rpmE, rpmB, rpmG, rpsL, rpsG, fusA, tuf-2, rpsJ, rplC, rplD, rplW, rplB, rpsS, rplV, rpsC, rplP, rpmC, rpsQ, rplN, rplX, rplE, rpsN, rpsH, rplF, rplR, rpsE, rpmD, rplO, rpmJ-2, rpsM, rpsK, rpsD, rplQ, rplM, rpsI, rplU, rpmA, rpsO, rpsU, rpsP, rplS, rplY, fusA-2, rpmI, rplT, rpmF, infA, rpsB, rpsT, rplI, rpsR, rpsF, efp
Riboflavin metabolism, and Cellular modified amino acid biosynthetic process: coaA, AKL33493.1, dfp, coaD, folP, folB, ribB, queD, acpS, folX, folE, nudB, AKL35985.1, AKL36154.1, AKL36224.1, ribA, phoC_2, AKL37285.1, AKL37817.1, nusB, ribH, ribD, nrdR, yajI, acpH, AKL37865.1, folK, panB, panC, panD, ribF, aphA
Cellular modified amino acid biosynthetic process, and Coenzyme A metabolic process: coaA, dfp, coaD, folP, folB, queD, acpS, folX, folE, nudB, AKL36154.1, AKL36224.1, AKL37817.1, acpH, AKL37865.1, folK, panB, panC, panD
Pantothenate metabolic process, and Coenzyme A biosynthesis: coaA, dfp, coaD, acpS, AKL36224.1, AKL37817.1, acpH, panB, panC, panD
Pantothenate biosynthetic process: AKL36224.1, AKL37817.1, panB, panC, panD
Coenzyme A metabolic process, and 4-phosphopantetheinyl transferase superfamily: coaA, dfp, coaD, acpS, acpH
GTP cyclohydrolase I, C-terminal/NADPH-dependent 7-cyano-7-deazaguanine reductase, and Protein dephosphorylation: queD, folX, folE, nudB, AKL37865.1
Riboflavin metabolism: AKL33493.1, ribB, AKL35985.1, ribA, phoC_2, AKL37285.1, nusB, ribH, ribD, nrdR, ribF, aphA
Ribosome: rplL, rplJ, rplA, rplK, rpmE, rpmB, rpmG, rpsL, rpsG, rpsJ, rplC, rplD, rplW, rplB, rpsS, rplV, rpsC, rplP, rpmC, rpsQ, rplN, rplX, rplE, rpsN, rpsH, rplF, rplR, rpsE, rpmD, rplO, rpmJ-2, rpsM, rpsK, rpsD, rplQ, rplM, rpsI, rplU, rpmA, rpsO, rpsU, rpsP, rplS, rplY, rpmI, rplT, rpmF, infA, rpsB, rpsT, rplI, rpsR, rpsF
Riboflavin biosynthesis: ribB, AKL35985.1, ribA, ribH, ribD
Riboflavin metabolism: AKL33493.1, phoC_2, AKL37285.1, ribF, aphA
Biotin biosynthesis, and L-threonine catabolic process to glycine: kbl, tdh, bioH, bioD-2, ydfG_1, ltaE, bioD, bioC, bioF, bioB, bioA, ybhB
Biotin biosynthesis: bioD-2, bioD, bioF, bioB, bioA
Ribosome: rplL, rplJ, rplA, rplK, rpmB, rpmG, rpsL, rpsG, rpsJ, rplC, rplD, rplW, rplB, rpsS, rplV, rpsC, rplP, rpmC, rpsQ, rplN, rplX, rplE, rpsN, rpsH, rplF, rplR, rpsE, rpmD, rplO, rpsM, rpsK, rpsD, rplQ, rplM, rpsI, rplU, rpmA, rpsO, rpsP, rplS, rpmI, rplT, rpmF, infA, rpsB, rplI, rpsR, rpsF
rRNA-binding: rplJ, rpsL, rpsG, rpsJ, rplC, rplD, rplW, rplB, rpsS, rplV, rpsC, rplP, rpmC, rpsQ, rplN, rplX, rplE, rpsN, rpsH, rplF, rplR, rpsE, rpmD, rplO, rpsM, rpsK, rpsD, rplM, rpsO, infA
Large ribosomal subunit, and rRNA-binding: rplJ, rplC, rplD, rplW, rplB, rplV, rplP, rpmC, rplN, rplX, rplE, rplF, rplR, rpmD, rplO, rplM
Thiamine metabolism, and Thiamine transport: thiC, thiE, thiF, thiS, thiG, thiH, AKL34025.1, thiM, thiD, AKL36506.1, AKL36566.1, AKL37592.1, thiL, tbpA, thiP, thiQ, yjeQ
Thiamine diphosphate metabolic process: thiC, thiE, thiF, thiS, thiG, thiH, thiM, thiD, AKL36506.1, AKL36566.1
Thiazole metabolic process, and Thiazole synthase activity: thiC, thiF, thiS, thiG, thiH
rRNA-binding: rplC, rplD, rplB, rplP, rplN, rplE, rplF, rplR, rplO, rplM
Thiaminase activity, and Thiamine monophosphate synthase: thiE, thiM, thiD, AKL36506.1, AKL36566.1
Thiamine transport, and Lipoprotein: AKL34025.1, AKL37592.1, tbpA, thiP, thiQ
Large ribosomal subunit, and tRNA-binding: rplB, rplP, rplN, rplE, rplF
Mixed, incl. Pyridine nucleotide metabolic process, and NAD(P)+ transhydrogenase activity: nudC, sthA, cfxP, AKL34076.1, yheT, AKL34078.1, prs, AKL38752.1, ygaD_1, ppnK, nadB, yfaY, pntA, pntB, AKL36110.1, nadE, sppA_1, AKL36801.1, cobB_3, AKL37200.1, pncB, AKL37396.1, nadA, nadD, AKL37642.1, AKL37958.1, AKL38145.1, nadR, AKL38516.1
